Ess2
Organism: Mus musculus (translated from human by orthology)
Evidence: text mining, prediction, high-throughput screens or automatic expansion of pathway diagrams; not curated as such by hand
Identifier: Q3UFM6

Text-mined or predicted regulation:
1. Transcription factors without a cited paper, each regulates transcription of Ess2: Ctcf, Ets1 [ENCODE-proximal, PAZAR, DoRothEA confidence D]; Egr1, Fos, Znf263 [PAZAR, DoRothEA confidence D]; Jund, Nfya, Nfyb, Nrf1, Rad21, Six5, Smc3, Srf [ENCODE-proximal]